Organism: Stenomitos frigidus ULC18. Proteins placed by automatic annotation (unreviewed entries).

Member: ferredoxin:protochlorophyllide reductase (ATP-dependent) (EC 1.3.7.7). Genes: chlB (C7B82_13005, A0A2T1E736)
  chlorophyllide a + oxidized 2[4Fe-4S]-[ferredoxin] + 2 ADP + 2 phosphate = protochlorophyllide a + reduced 2[4Fe-4S]-[ferredoxin] + 2 ATP + 2 H2O [RHEA:28202]

Pathway: bacteriochlorophyll biosynthesis (porphyrin-containing compound metabolism) in Stenomitos frigidus ULC18.
